Carbohydrate-active enzymes of one genome, by CAZy family (locus or protein name [GenBank protein]).
Glycoside Hydrolases (GH) in 39 proteins; GlycosylTransferases (GT) in 57 proteins; Carbohydrate Esterases (CE) in 4 proteins; Carbohydrate-Binding Modules (CBM) in 4 proteins

GH2
  EG359_21890 [AZB02078.1]
GH3
  EG359_17645 [AZB01323.1]
  EG359_07440 [AZA99447.1]
  EG359_05520 (BglX) [AZA99096.1]
GH5
  EG359_20555 [AZB01835.1]
GH13
  EG359_08560 [AZA99660.1]
  EG359_11810 [AZB00269.1]
  EG359_00095 [AZA98104.1]
  EG359_10485 [AZB00024.1]
GH18
  EG359_15795 [AZB00984.1]
  EG359_15790 [AZB00983.1]
GH18+CE4+GT2
  EG359_20775 [AZB01876.1]
GH19
  EG359_17510 [AZB01302.1]
GH20
  EG359_21825 [AZB02066.1]
GH23
  EG359_19940 [AZB02374.1]
  EG359_21225 [AZB01955.1]
  EG359_22460 [AZB02424.1]
GH25
  EG359_10960 [AZB00111.1]
GH30
  EG359_01475 [AZA98354.1]
  EG359_01480 [AZA98355.1]
GH37
  EG359_10755 [AZB00074.1]
GH43
  EG359_17055 [AZB01214.1]
GH73+CBM50+CBM50
  EG359_08615 [AZA99670.1]
GH92
  EG359_15805 [AZB00986.1]
  EG359_17700 [AZB01334.1]
  EG359_15780 [AZB00981.1]
GH97
  EG359_00085 [AZA98102.1]
GH99
  EG359_12225 [AZB00339.1]
GH109
  EG359_07370 [AZA99434.1]
GH125
  EG359_15785 [AZB00982.1]
GH130
  EG359_07045 [AZA99372.1]
  EG359_15775 [AZB02331.1]
GH144
  EG359_05530 [AZA99098.1]
GH171
  EG359_08450 [AZB02258.1]
GHnc
  EG359_10170 [AZA99964.1]
  EG359_17185 [AZB01238.1]
  EG359_18615 [AZB01497.1]
GT1
  EG359_17125 [AZB01227.1]
GT1+GT1
  EG359_07635 [AZA99484.1]
GT2
  EG359_12950 [AZB00468.1]
  EG359_12540 [AZB00399.1]
  EG359_19570 [AZB02368.1]
  EG359_12390 [AZB00370.1]
  EG359_04195 [AZA98857.1]
  EG359_16215 [AZB02336.1]
  EG359_15880 [AZB01000.1]
  EG359_12530 [AZB00397.1]
  EG359_12555 [AZB00402.1]
  EG359_16310 [AZB01081.1]
  EG359_21525 [AZB02009.1]
  EG359_12565 [AZB00404.1]
  EG359_03810 [AZA98786.1]
  EG359_16295 [AZB01078.1]
  EG359_20220 [AZB01774.1]
  EG359_16245 [AZB01069.1]
  EG359_09470 [AZB02266.1]
  EG359_16265 [AZB01072.1]
  EG359_02540 [AZA98550.1]
  EG359_16250 [AZB02337.1]
  EG359_16240 [AZB01068.1]
  EG359_16255 [AZB01070.1]
  EG359_13105 [AZB00497.1]
GT4
  EG359_17640 (BshA) [AZB01322.1]
  EG359_06870 [AZA99339.1]
  EG359_06850 [AZA99335.1]
  EG359_04490 [AZA98909.1]
  EG359_16185 [AZB01058.1]
  EG359_16305 [AZB01080.1]
  EG359_12550 [AZB00401.1]
  EG359_16210 [AZB01063.1]
  EG359_09445 [AZA99831.1]
  EG359_02550 [AZA98552.1]
  EG359_06880 [AZA99341.1]
  EG359_13490 [AZB00569.1]
  EG359_07050 [AZA99373.1]
  EG359_06875 [AZA99340.1]
  EG359_16180 [AZB01057.1]
  EG359_14870 [AZB00815.1]
GT5
  EG359_19125 (fragment) [AZB01587.1]
  EG359_04235 [AZA98865.1]
GT14
  EG359_01155 [AZA98294.1]
GT19
  EG359_12230 [AZB00340.1]
GT28
  EG359_14255 (MurG) [AZB00702.1]
GT30
  EG359_12400 [AZB00372.1]
GT35
  EG359_19055 (GlgP) [AZB01576.1]
GT51
  EG359_15495 [AZB00925.1]
  EG359_05685 [AZA99125.1]
GT119
  EG359_15575 [AZB00941.1]
  EG359_14250 [AZB00701.1]
GT122
  EG359_12970 [AZB00472.1]
GTnc
  EG359_08315 [AZA99616.1]
  EG359_16285 [AZB01076.1]
  EG359_16370 [AZB01093.1]
CE4
  EG359_13075 [AZB00491.1]
CE11
  EG359_09310 [AZA99804.1]
CE14
  EG359_12335 (Bshb1) [AZB00359.1]
CBM20+CBM20+GH77
  EG359_17580 [AZB01311.1]
CBM48+GH13
  EG359_04240 (GlgB) [AZA98866.1]
CBM50+CBM50+CBM50+CBM50
  EG359_16415 [AZB01102.1]

Together, these records describe Chryseobacterium joostei DSM 16927.